Pathway: Protein export - Pandoraea sp. NE5
KEGG pathway pann03060
Organism: Pandoraea sp. NE5 (Prokaryotes > Bacteria > Betaproteobacteria > Pandoraea)
Projected from a reference pathway through KEGG orthologs, so not all of it need apply to this organism.
Class: Genetic Information Processing > Folding, sorting and degradation

The protein export is the active transport of proteins from the cytoplasm to the exterior of the cell, or to the periplasmic compartment in Gram-negative bacteria. The sec dependent pathway is the general protein export system that transports newly synthesized proteins into or across the cell membrane. The translocation channel is formed from a conserved trimeric membrane protein complex, called the Sec61/SecY complex. The twin-arginine translocation (Tat) pathway is another protein transport system that transports folded proteins in bacteria, archaea, and chloroplasts. Many Tat systems comprise three functionally different membrane proteins, TatA, TatB, and TatC, but TatA and TatE seem to have overlapping functions, with TatA having by far the more important role.

Genes:
  secY (PanNE5_17740): (GenBank) protein translocase subunit SecY [K03076]
  secE (PanNE5_17260): (GenBank) protein translocase subunit SecE [K03073]
  secG (PanNE5_42280): (GenBank) preprotein translocase subunit SecG [K03075]
  secD (PanNE5_05250): (GenBank) protein translocase subunit SecD [K03072]
  secF (PanNE5_05260): (GenBank) protein-export membrane protein SecF [K03074]
  yajC (PanNE5_05240): (GenBank) preprotein translocase subunit YajC [K03210]
  yidC (PanNE5_14330): (GenBank) membrane protein insertase YidC [K03217]
  secA (PanNE5_19860): (GenBank) protein translocase subunit SecA [K03070; EC 7.4.2.8]
  secB (PanNE5_09020): (GenBank) protein-export protein SecB [K03071]
  ffh (PanNE5_20060): (GenBank) signal recognition particle protein [K03106; EC 3.6.5.4]
  ftsY (PanNE5_08650): (GenBank) signal recognition particle receptor FtsY [K03110]
  PanNE5_31990: arsenical pump-driving ATPase [K01551; EC 7.3.2.7, 7.3.-.-]
  tatA (PanNE5_18360): (GenBank) Sec-independent protein translocase protein TatA [K03116]
  tatB (PanNE5_18370): (GenBank) sec-independent protein translocase protein TatB [K03117]
  tatC (PanNE5_18380): (GenBank) Sec-independent protein translocase protein TatC [K03118]
  lepB (PanNE5_22550): (GenBank) signal peptidase I [K03100; EC 3.4.21.89]
  lspA (PanNE5_24200): (GenBank) lipoprotein signal peptidase [K03101; EC 3.4.23.36]
